EMBL GEMs Actinokineospora terrae DSM 44260: Central Metabolism
Organism: Actinokineospora terrae DSM 44260
3 reactions and 6 genes.
The model file names no subsystems; reactions are grouped by the subsystem or pathway that their identifiers have in BiGG, VMH, KEGG or MetaCyc, so a group may be only a fragment of its pathway.

reaction | equation | compartment | EC | gene rule | PMID
Inositol 2-dehydrogenase | Myo-Inositol + NAD+ => H+ + NADH + 2-Inosose | cytosol | 1.1.1.18 | WP_092781436.1 | -
3-oxoacid CoA-transferase (Succinyl-CoA: acetoacetate) | Acetoacetate + Succinyl-CoA => Acetoacetyl-CoA + Succinate | cytosol | 2.8.3.5 | WP_092774547.1 and WP_092786066.1 | -
Fumarate reductase / succinate dehydrogenase (irreversible) (periplasmic, membrane potential dissipating) | Menaquinone 8 [cytosol] + Succinate [cytosol] + 2 H+ [periplasm] => Fumarate [cytosol] + 2 H+ [cytosol] + Menaquinol 8 [cytosol] | several | - | WP_092776709.1 and WP_092776711.1 and WP_092776713.1 | -

Genes: WP_092776709.1, WP_092776711.1, WP_092776713.1, WP_092781436.1, WP_092774547.1, WP_092786066.1